Organism: Bartonella schoenbuchensis m07a. Proteins placed by automatic annotation (unreviewed entries).

Member: ribonucleoside-diphosphate reductase (EC 1.17.4.1). Genes: nrdF (m07a_02840, N6UFT5), nrdE (m07a_02830, N6UMG9)
  a 2'-deoxyribonucleoside 5'-diphosphate + [thioredoxin]-disulfide + H2O = a ribonucleoside 5'-diphosphate + [thioredoxin]-dithiol [RHEA:23252]

Pathway: DNA replication (genetic information processing) in Bartonella schoenbuchensis m07a.
